# Photosynthesis > photophosphorylation > cyclic electron flow > PGR5-PGRL1 complex

Organism: Triticum dicoccoides
Source: MapMan bin assignment (PLAZA 5.0)

Photosynthesis > photophosphorylation > cyclic electron flow > PGR5-PGRL1 complex > component PGR5 (2):
LOC119338439, LOC119330624

Photosynthesis > photophosphorylation > cyclic electron flow > PGR5-PGRL1 complex > component PGRL1 (2):
LOC119287277, LOC119312984

Identifier: 1.1.6.1
Parent bin: Photosynthesis > photophosphorylation > cyclic electron flow
Child terms with annotated genes: Photosynthesis > photophosphorylation > cyclic electron flow > PGR5-PGRL1 complex > component PGR5 (2); Photosynthesis > photophosphorylation > cyclic electron flow > PGR5-PGRL1 complex > component PGRL1 (2)
